# RNA biosynthesis > DNA-dependent RNA polymerase (Pol) complexes > Pol III catalytic components > subunit 2

Organism: Tarenaya hassleriana
Source: MapMan bin assignment (PLAZA 5.0)

Genes assigned to this bin (1):
- THA.LOC104811399

Identifier: 15.1.3.2
Parent bin: RNA biosynthesis > DNA-dependent RNA polymerase (Pol) complexes > Pol III catalytic components
